Aromatic Compound degradation in Mycobacterium aurum NCTC 10437
Subsystem of EMBL GEMs Mycobacterium aurum NCTC 10437, a genome-scale metabolic model of Mycobacterium aurum NCTC 10437. It holds 11 reactions and 10 genes.
The model file names no subsystems; reactions are grouped by the subsystem or pathway that their identifiers have in BiGG, VMH, KEGG or MetaCyc, so a group may be only a fragment of its pathway.

1. Benzyl alcohol dehydrogenase, EC 1.1.1.90
   Nicotinamide adenine dinucleotide + Benzyl alcohol <-> H+ + Nicotinamide adenine dinucleotide - reduced + Benzaldehyde  (cytosol)
   Genes: WP_048630789.1 or WP_048634913.1

2. Benzaldehyde dehydrogenase, EC 1.2.1.29
   H2O + Nicotinamide adenine dinucleotide + Benzaldehyde -> 2 H+ + Nicotinamide adenine dinucleotide - reduced + Benzoate  (cytosol)
   Genes: WP_048630399.1

3. Succinyl:benzoate CoA transferase
   4 H+ + Succinyl-CoA + Benzoate <-> Succinate + Benzoyl-CoA  (cytosol)
   Genes: WP_048635329.1

4. Benzoylsuccinyl-CoA thiolase
   Coenzyme A + 4 H+ + O-Succinylbenzoyl-CoA <-> Succinyl-CoA + Benzoyl-CoA  (cytosol)
   Genes: WP_048633720.1 and WP_048635250.1

5. Benzylsuccinate CoA-transferase, EC 2.8.3.15
   Succinyl-CoA + Benzylsuccinate <-> Succinate + Benzylsuccinyl-CoA  (cytosol)
   Genes: WP_048630531.1 and WP_048634423.1

6. Succinyl:4-hydroxybenzoate CoA transferase
   4-Hydroxybenzoate + Succinyl-CoA <-> Succinate + 4 hydroxybenoyl CoA  (cytosol)
   Genes: WP_048635329.1

7. Benzylsuccinyl-CoA dehydrogenase
   Flavin adenine dinucleotide reduced + E-Phenylitaconyl-CoA -> Flavin adenine dinucleotide oxidized + Benzylsuccinyl-CoA  (cytosol)
   Genes: WP_048631946.1

8. Benzylsuccinate synthase, EC 4.1.99.11
   Fumarate + Toluene <-> Benzylsuccinate  (cytosol)

9. Phenylitaconyl-CoA hydratase, EC 4.2.1.-
   H2O + E-Phenylitaconyl-CoA <-> (Hydroxymethylphenyl)succinyl-CoA  (cytosol)
   Genes: WP_048631398.1

10. 2-[hydroxy(phenyl)methyl]-succinyl-CoA dehydrogenase
   Nicotinamide adenine dinucleotide + (Hydroxymethylphenyl)succinyl-CoA <-> H+ + Nicotinamide adenine dinucleotide - reduced + O-Succinylbenzoyl-CoA  (cytosol)

11. VNDH 2, EC 1.2.1.64
   H2O + Nicotinamide adenine dinucleotide + 4-Hydroxybenzaldehyde -> 4-Hydroxybenzoate + 2 H+ + Nicotinamide adenine dinucleotide - reduced  (cytosol)
   Genes: WP_048630399.1